Peptidoglycan biosynthesis in Streptomyces somaliensis
Subsystem of 78355.7 (emmamglass/ProbioticsAndWomensHealth), a genome-scale metabolic model of Streptomyces somaliensis. It holds 6 reactions and 14 genes.
The model file names no subsystems; reactions are grouped by the subsystem or pathway that their identifiers have in BiGG, VMH, KEGG or MetaCyc, so a group may be only a fragment of its pathway.
Identifiers like cmb:CSW64_04910 are KEGG genes, often of other species, which seem to stand in for this genome's matching genes.

reaction | equation | compartment | EC | gene rule | PMID
Undecaprenyl-diphosphate phosphohydrolase | Bactoprenyl diphosphate + H2O → Undecaprenylphosphate + Phosphate + 2 H+ | cytosol | 3.6.1.27 | cmb:CSW64_04910 or sve:SVEN_0893 or bstg:WT74_20465 or srn:A4G23_00599 or moc:BB934_11700 or psed:DM292_00360 or srn:A4G23_02556 | -
Udpmurac(Oyl-L-Ala-D-Gamma-Glu-L-Lys-D-Ala-D-Ala):Undecaprenyl-Phosphate Phospho-N-Acetylmuramoyl-Pentapeptide-Transferase | UDPMurAc(oyl-L-Ala-D-gamma-Glu-L-Lys-D-Ala-D-Ala) + Undecaprenylphosphate ⇌ MurAc(oyl-L-Ala-D-gamma-Glu-L-Lys-D-Ala-D-Ala)-diphospho- undecaprenol + UMP | cytosol | 2.7.8.13 | srn:A4G23_01276 | -
Udp-N-Acetylmuramoyl-L-Alanyl-Gamma-D-Glutamyl-Meso-2,6-Diaminopimeloyl-D-Alanyl-D-Alanine:Undecaprenyl-Phosphate Phospho-N-Acetylmuramoyl-Pentapeptide-Transferase | Undecaprenylphosphate + UDP-N-acetylmuramoyl-L-alanyl-D-glutamyl-6-carboxy-L-lysyl-D-alanyl- D-alanine ⇌ Undecaprenyl-diphospho-N-acetylmuramoyl-L-alanyl-D-glutamyl-meso-2-6-diaminopimeloyl-D-alanyl-D-alanine + UMP | cytosol | 2.7.8.13 | srn:A4G23_01276 | -
Udp-N-Acetyl-D-Glucosamine:Undecaprenyl-Diphospho-N-Acetylmuramoyl-L-Alanyl-Gamma-D-Glutamyl-Meso-2,6-Diaminopimeloyl-D-Alanyl-D-Alanine 4-Beta-N-Acetylglucosaminlytransferase | Undecaprenyl-diphospho-N-acetylmuramoyl-L-alanyl-D-glutamyl-meso-2-6-diaminopimeloyl-D-alanyl-D-alanine + UDP-N-acetylglucosamine ⇌ Undecaprenyl-diphospho-N-acetylmuramoyl--N-acetylglucosamine-L-ala-D-glu-meso-2-6-diaminopimeloyl-D-ala-D-ala + UDP | cytosol | 2.4.1.227 | nbr:O3I_015520 or srn:A4G23_01273 or lxy:O159_16300 | -
Udp-N-Acetyl-D-Glucosamine:N-Acetyl-Alpha-D-Muramyl(Oyl-L-Ala-Gamma-D-Glu-L-Lys-D-Ala-D-Ala)-Diphosphoundecaprenol 4-Beta-N-Acetylglucosaminlytransferase | UDP-N-acetylglucosamine + MurAc(oyl-L-Ala-D-gamma-Glu-L-Lys-D-Ala-D-Ala)-diphospho- undecaprenol ⇌ Undecaprenyl-diphospho-N-acetylmuramoyl-(N-acetylglucosamine)-L-alanyl-gamma-D-glutamyl-L-lysyl-D-alanyl-D-alanine + UDP | cytosol | 2.4.1.227 | nbr:O3I_015520 or srn:A4G23_01273 or lxy:O159_16300 | -
Udp-N-Acetylmuramoyl-L-Alanyl-D-Glutamyl-L-Lysine:Alanyl-D-Alanine Ligase (Adp-Forming) | UDP-N-acetylmuramoyl-L-alanyl-D-glutamyl-L-lysine + ATP + Ala-Ala ⇌ UDP-N-acetylmuramoyl-L-alanyl-D-glutamyl-L-lysyl-D-alanyl-D-alanine + ADP + Phosphate + H+ | cytosol | 6.3.2.10 | srn:A4G23_01277 or slac:SKTS_14590 or hmo:HM1_1592 | -

Genes: cmb:CSW64_04910, sve:SVEN_0893, bstg:WT74_20465, srn:A4G23_00599, moc:BB934_11700, psed:DM292_00360, srn:A4G23_02556, srn:A4G23_01277, slac:SKTS_14590, hmo:HM1_1592, srn:A4G23_01276, nbr:O3I_015520, srn:A4G23_01273, lxy:O159_16300